Streptomycin biosynthesis - Hymenobacter qilianensis
KEGG pathway hqi00521
Organism: Hymenobacter qilianensis (Prokaryotes > Bacteria > Bacteroidota > Hymenobacter)
Derived from the reference map by orthology, which does not show that the pathway is active here.
Class: Metabolism > Biosynthesis of other secondary metabolites

Streptomycin is an aminocyclitol-aminoglycoside antibiotic produced by Streptomyces griseus. Streptomycin consists of aminocyclitol (streptidine), 6-deoxyhexose (streptose), and N-methyl-L-glucosamine moieties, which are formed by independent biosynthetic pathways. All of the moieties are derived from D-glucose. The streptidine moiety is synthesized via myo-inositol, which is then oxidized at C-1 and transaminated to give scyllo-inosamine. After phosphorylation, the compound is transamidinated by arginine. The same procedure is repeated at the C-3 position. The streptose moiety is made from D-glucose via a dTDP-glucose pathway. The exact biosynthetic route for the N-methyl-L-glucosamine moiety is unknown, though the biosynthetic gene cluster have been proposed.

dTDP-L-Rha biosynthesis, Glc-1P => dTDP-L-Rha (module M00793, complete in this genome)
1) D-Glucose 1-phosphate => dTDP-glucose. dTTP + D-Glucose 1-phosphate <=> Diphosphate + dTDP-glucose (R02328, EC 2.7.7.24). Catalysed by glucose-1-phosphate thymidylyltransferase: H9L05_05570, rfbA (H9L05_07725), H9L05_09730.
2) dTDP-glucose => dTDP-4-oxo-6-deoxy-D-glucose. dTDP-glucose <=> dTDP-4-oxo-6-deoxy-D-glucose + H2O (R06513, EC 4.2.1.46). Catalysed by dTDP-glucose 4,6-dehydratase: H9L05_02495, rfbB (H9L05_07715).
3) dTDP-4-oxo-6-deoxy-D-glucose <=> dTDP-4-dehydro-beta-L-rhamnose (R06514, EC 5.1.3.13). Catalysed by dTDP-4-dehydrorhamnose 3,5-epimerase: rfbC (H9L05_09250).
4) dTDP-4-dehydro-beta-L-rhamnose => dTDP-L-rhamnose. dTDP-L-rhamnose + NADP+ <=> dTDP-4-dehydro-beta-L-rhamnose + NADPH + H+ (R02777, EC 1.1.1.133). Catalysed by dTDP-4-dehydrorhamnose reductase: H9L05_10990.

Further reactions
- 1D-myo-Inositol 3-phosphate => myo-Inositol. 1D-myo-Inositol 3-phosphate + H2O <=> myo-Inositol + Orthophosphate (R01187, EC 3.1.3.25). Catalysed by myo-inositol-1(or 4)-monophosphatase: H9L05_06775.

Compounds on the reference map, across all species
D-Glucose; D-Glucose 6-phosphate; D-Glucose 1-phosphate; myo-Inositol; Streptomycin; dTDP-4-dehydro-beta-L-rhamnose; 2,4,6/3,5-Pentahydroxycyclohexanone; dTDP-glucose; Streptidine 6-phosphate; Streptomycin 6-phosphate; 1-Amino-1-deoxy-scyllo-inositol; Dihydrostreptomycin 6-phosphate; 1-Amino-1-deoxy-scyllo-inositol 4-phosphate; 1-Guanidino-1-deoxy-scyllo-inositol 4-phosphate; 1D-1-Guanidino-3-amino-1,3-dideoxy-scyllo-inositol; dTDP-L-rhamnose; dTDP-L-dihydrostreptose; 1D-myo-Inositol 3-phosphate; 1-Guanidino-1-deoxy-scyllo-inositol; 1D-1-Guanidino-1-deoxy-3-dehydro-scyllo-inositol; O-(1->4)-alpha-L-Dihydrostreptosyl-streptidine 6-phosphate; NDP-N-methyl-L-glucosamine; N1-Amidinostreptamine 6-phosphate; dTDP-4-oxo-6-deoxy-D-glucose

Modules complete in this genome
- dTDP-L-Rha biosynthesis, Glc-1P => dTDP-L-Rha (M00793)

Drugs
- Streptomycin (INN)

Related pathways
- Polyketide sugar unit biosynthesis
